Transport, extracellular in Bacillus halotolerans RRC 101 (part 2 of 2)
Subsystem of AGORA2 Bacillus halotolerans RRC 101, a genome-scale metabolic model of Bacillus halotolerans RRC 101, version 2.01. It holds 200 reactions and 212 genes.

- ATP [cytosol] + Glycyl-L-glutamate [extracellular space] + H2O [cytosol] => ADP [cytosol] + Glycyl-L-glutamate [cytosol] + H+ [cytosol] + phosphate [cytosol]. Glycyl-L-glutamate transport via ABC system, encoded by (L236_RS0106435 or L236_RS0105325 or L236_RS0105375) or (L236_RS0105365 or L236_RS0105340 or L236_RS0106405) or (L236_RS0105370 or L236_RS0105320 or L236_RS0106410) or L236_RS0106415 or (L236_RS0104905 or L236_RS0105355 or L236_RS0105330).
- Glycylleucine [extracellular space] + H+ [extracellular space] => Glycylleucine [cytosol] + H+ [cytosol]. Transport of Glycylleucine by the Apical Pept1 Amino Acid Transporters, encoded by (L236_RS0106435 or L236_RS0105325 or L236_RS0105375) or (L236_RS0105365 or L236_RS0106405 or L236_RS0105340) or (L236_RS0105320 or L236_RS0105370 or L236_RS0106410) or L236_RS0106415 or (L236_RS0104905 or L236_RS0105330 or L236_RS0105355).
- ATP [cytosol] + Glycyl-L-methionine [extracellular space] + H2O [cytosol] => ADP [cytosol] + Glycyl-L-methionine [cytosol] + H+ [cytosol] + phosphate [cytosol]. Glycyl-L-methionine transport via ABC system, encoded by (L236_RS0105375 or L236_RS0105325 or L236_RS0106435) or (L236_RS0105365 or L236_RS0106405 or L236_RS0105340) or (L236_RS0106410 or L236_RS0105320 or L236_RS0105370) or L236_RS0106415 or (L236_RS0104905 or L236_RS0105330 or L236_RS0105355).
- ATP [cytosol] + Glycylphenylalanine [extracellular space] + H2O [cytosol] => ADP [cytosol] + Glycylphenylalanine [cytosol] + H+ [cytosol] + phosphate [cytosol]. Glycyl-L-phenylalanine transport via ABC system, encoded by (L236_RS0105325 or L236_RS0105375 or L236_RS0106435) or (L236_RS0106405 or L236_RS0105340 or L236_RS0105365) or (L236_RS0106410 or L236_RS0105370 or L236_RS0105320) or L236_RS0106415 or (L236_RS0105330 or L236_RS0105355 or L236_RS0104905).
- ATP [cytosol] + Glycylproline [extracellular space] + H2O [cytosol] => ADP [cytosol] + Glycylproline [cytosol] + H+ [cytosol] + phosphate [cytosol]. Glycyl-L-proline transport via ABC system, encoded by (L236_RS0106435 or L236_RS0105375 or L236_RS0105325) or (L236_RS0105340 or L236_RS0106405 or L236_RS0105365) or (L236_RS0106410 or L236_RS0105320 or L236_RS0105370) or L236_RS0106415 or (L236_RS0104905 or L236_RS0105330 or L236_RS0105355).
- ATP [cytosol] + Glycyl-L-tyrosine [extracellular space] + H2O [cytosol] => ADP [cytosol] + Glycyl-L-tyrosine [cytosol] + H+ [cytosol] + phosphate [cytosol]. Glycyl-L-tyrosine transport via ABC system, encoded by (L236_RS0106435 or L236_RS0105325 or L236_RS0105375) or (L236_RS0105365 or L236_RS0106405 or L236_RS0105340) or (L236_RS0105370 or L236_RS0105320 or L236_RS0106410) or L236_RS0106415 or (L236_RS0104905 or L236_RS0105355 or L236_RS0105330).
- Glycine [extracellular space] + H+ [extracellular space] <=> Glycine [cytosol] + H+ [cytosol]. Glycine Reversible Transport via Proton Symport, encoded by L236_RS0117180 or L236_RS0113405 or L236_RS0102095.
- Glycine [extracellular space] + Sodium [extracellular space] <=> Glycine [cytosol] + Sodium [cytosol]. glycine reversible transport via sodium symport, encoded by L236_RS0103310.
- H2O [extracellular space] <=> H2O [cytosol]. H2O Transport via Diffusion, no gene assigned.
- Hydrogen sulfide [extracellular space] <=> Hydrogen sulfide [cytosol]. h2s transport (diffusion), no gene assigned.
- ATP [cytosol] + H2O [cytosol] + Protoheme [extracellular space] => ADP [cytosol] + H+ [cytosol] + Protoheme [cytosol] + phosphate [cytosol]. Heme transport via ABC system (EC 3.6.3.41), encoded by L236_RS0103145 and L236_RS0103135 and (L236_RS0103150 or L236_RS0104765).
- ATP [cytosol] + H2O [cytosol] + hexanesulfonate [extracellular space] => ADP [cytosol] + H+ [cytosol] + hexanesulfonate [cytosol] + phosphate [cytosol]. hexanesulfonate transport via ABC system, encoded by L236_RS0103985 and L236_RS0103975 and L236_RS0103980.
- ATP [cytosol] + H2O [cytosol] + Hg2+ [cytosol] => ADP [cytosol] + H+ [cytosol] + Hg2+ [extracellular space] + phosphate [cytosol]. Mercury (Hg+2) ABC transporter, encoded by L236_RS0116845 or L236_RS0116850 or L236_RS0106890.
- Hypoxanthine [extracellular space] <=> Hypoxanthine [cytosol]. Hypoxanthine Transport, encoded by L236_RS0114990.
- H+ [extracellular space] + L-isoleucine [extracellular space] <=> H+ [cytosol] + L-isoleucine [cytosol]. L-isoleucine reversible transport via proton symport, encoded by L236_RS0114790.
- H+ [extracellular space] + myo-inositol [extracellular space] <=> H+ [cytosol] + myo-inositol [cytosol]. Transport of Inositol via Proton Symport (EC 2.6.1.42), encoded by (L236_RS0102080 or L236_RS0102415 or L236_RS0120300 or L236_RS0103585) or L236_RS0120240.
- ATP [cytosol] + H2O [cytosol] + Isethionic acid [extracellular space] => ADP [cytosol] + H+ [cytosol] + Isethionic acid [cytosol] + phosphate [cytosol]. isethionate transport via ABC system, encoded by L236_RS0103985 and L236_RS0103980 and L236_RS0103975.
- Isoniazid [extracellular space] <=> Isoniazid [cytosol]. Isoniazid permease, no gene assigned.
- H+ [extracellular space] + Lactulose [extracellular space] <=> H+ [cytosol] + Lactulose [cytosol]. Lactulose transport via proton symport, no gene assigned.
- ATP [cytosol] + H2O [cytosol] + Lactose [extracellular space] => ADP [cytosol] + H+ [cytosol] + Lactose [cytosol] + phosphate [cytosol]. lactose transport via ABC system (import), encoded by L236_RS0102860 and L236_RS0102870 and L236_RS0102865.
- L-cysteate(1-) [extracellular space] + ATP [cytosol] + H2O [cytosol] => L-cysteate(1-) [cytosol] + ADP [cytosol] + H+ [cytosol] + phosphate [cytosol]. L-cysteate transport via ABC system, encoded by L236_RS0103980 and L236_RS0103975 and L236_RS0103985.
- H+ [extracellular space] + L-leucine [extracellular space] <=> H+ [cytosol] + L-leucine [cytosol]. L-leucine reversible transport via proton symport, encoded by L236_RS0114790.
- H+ [extracellular space] + L-lysine [cytosol] <=> H+ [cytosol] + L-lysine [extracellular space]. L-lysine transport out via proton antiport reversible, encoded by L236_RS0120810 or L236_RS0105055 or L236_RS0100765.
- H+ [extracellular space] + L-lactate [extracellular space] <=> H+ [cytosol] + L-lactate [cytosol]. L-Lactate Reversible Transport via Proton Symport, encoded by WP_024120142.1 or L236_RS0100750 or L236_RS0117275.
- L-malate [extracellular space] + Sodium [extracellular space] <=> L-malate [cytosol] + Sodium [cytosol]. na1[c]/malate symporter, encoded by L236_RS0103175.
- H+ [extracellular space] + L-malate [extracellular space] <=> H+ [cytosol] + L-malate [cytosol]. L-malate reversible transport via proton symport, encoded by L236_RS0103175.
- ATP [cytosol] + H2O [cytosol] + Maltohexaose [extracellular space] => ADP [cytosol] + H+ [cytosol] + Maltohexaose [cytosol] + phosphate [cytosol]. maltohexaose transport via ABC system, encoded by L236_RS0117255 or L236_RS0117250 or L236_RS0100630 or L236_RS0117260.
- ATP [cytosol] + H2O [cytosol] + maltotriose [extracellular space] => ADP [cytosol] + H+ [cytosol] + maltotriose [cytosol] + phosphate [cytosol]. Maltotriose transport via ABC system (EC 3.6.3), encoded by L236_RS0117250 and L236_RS0117255 and L236_RS0100630 and L236_RS0117260.
- ATP [cytosol] + H2O [cytosol] + Maltose [extracellular space] => ADP [cytosol] + H+ [cytosol] + Maltose [cytosol] + phosphate [cytosol]. maltose transport via ABC system (EC 3.6.3.19), encoded by L236_RS0100630 or (L236_RS0115125 and L236_RS0115120 and L236_RS0115130) or (L236_RS0119745 or L236_RS0116330) or (L236_RS0102870 and L236_RS0102860 and L236_RS0102865) or (L236_RS0117250 and L236_RS0117255 and L236_RS0117260).
- Maltose [extracellular space] + Phosphoenolpyruvate [cytosol] => Maltose 6-phosphate [cytosol] + Pyruvate [cytosol]. maltose transport via PEP:Pyr PTS, encoded by L236_RS0103550 and L236_RS0103550 and L236_RS0106930 and L236_RS0113350.
- 2 H+ [extracellular space] + L-malate [extracellular space] => 2 H+ [cytosol] + L-malate [cytosol]. Malate transport via proton symport (2 H), encoded by L236_RS0101525.
- ATP [cytosol] + H2O [cytosol] + mannotriose (beta-1,4) [extracellular space] => ADP [cytosol] + H+ [cytosol] + mannotriose (beta-1,4) [cytosol] + phosphate [cytosol]. mannotriose transport via ABC transporter, no gene assigned.
- H+ [extracellular space] + Melibiose [extracellular space] <=> H+ [cytosol] + Melibiose [cytosol]. Melibiose transport in via symport, reversible, encoded by L236_RS0106045.
- ATP [cytosol] + H2O [cytosol] + L-methionyl-L-alanine [extracellular space] => ADP [cytosol] + H+ [cytosol] + L-methionyl-L-alanine [cytosol] + phosphate [cytosol]. L-methionyl-L-alanine transport via ABC system, encoded by (L236_RS0105375 or L236_RS0105325 or L236_RS0106435) or (L236_RS0105340 or L236_RS0106405 or L236_RS0105365) or (L236_RS0106410 or L236_RS0105320 or L236_RS0105370) or L236_RS0106415 or (L236_RS0104905 or L236_RS0105355 or L236_RS0105330).
- ATP [cytosol] + H2O [cytosol] + D-Methionine [extracellular space] => ADP [cytosol] + H+ [cytosol] + D-Methionine [cytosol] + phosphate [cytosol]. D-methionine transport via ABC system, encoded by unknown gene and (WP_024120699.1 or WP_024122769.1 or L236_RS0104125 or L236_RS0116425) and L236_RS0116430.
- ATP [cytosol] + H2O [cytosol] + L-Methionine Sulfoxide [extracellular space] => ADP [cytosol] + H+ [cytosol] + L-Methionine Sulfoxide [cytosol] + phosphate [cytosol]. L-methionine S-oxide transport via ABC system, encoded by L236_RS0116430 and (WP_024120699.1 or L236_RS0104125 or L236_RS0116425 or WP_024122769.1) and unknown gene.
- ATP [cytosol] + H2O [cytosol] + L-methionine-R-sulfoxide [extracellular space] => ADP [cytosol] + H+ [cytosol] + L-methionine-R-sulfoxide [cytosol] + phosphate [cytosol]. L-methionine R-oxide transport via ABC system, encoded by (WP_024122769.1 or L236_RS0116425 or L236_RS0104125 or WP_024120699.1) and L236_RS0116430 and unknown gene.
- ATP [cytosol] + H2O [cytosol] + L-methionine [extracellular space] => ADP [cytosol] + H+ [cytosol] + L-methionine [cytosol] + phosphate [cytosol]. L-methionine transport via ABC system, encoded by unknown gene and L236_RS0116430 and (L236_RS0104125 or L236_RS0116425 or WP_024122769.1 or WP_024120699.1).
- D-Mannitol [extracellular space] + Phosphoenolpyruvate [cytosol] => D-Mannitol 1-phosphate [cytosol] + Pyruvate [cytosol]. mannitol transport via PEP:Pyr PTS, encoded by L236_RS0106930 and (L236_RS0101260 or L236_RS0101255) and (L236_RS0101255 or L236_RS0101260) and L236_RS0113350 and (L236_RS0101260 or L236_RS0101255).
- ATP [cytosol] + H2O [cytosol] + Mn2+ [extracellular space] => ADP [cytosol] + H+ [cytosol] + Mn2+ [cytosol] + phosphate [cytosol]. manganese transport via ABC system (EC 3.6.3.35), encoded by L236_RS0115375 and L236_RS0115365 and L236_RS0115370 and L236_RS0115380.
- H+ [extracellular space] + Mn2+ [extracellular space] => H+ [cytosol] + Mn2+ [cytosol]. manganese transport in via proton symport, encoded by L236_RS0101465.
- ATP [cytosol] + H2O [cytosol] + Molybdate [extracellular space] => ADP [cytosol] + H+ [cytosol] + Molybdate [cytosol] + phosphate [cytosol]. molybdate transport via ABC system (EC 3.6.3.29), encoded by L236_RS0116775.
- ATP [cytosol] + H2O [cytosol] + 3-(n-Morpholino)Propanesulfonic Acid [extracellular space] => ADP [cytosol] + H+ [cytosol] + 3-(n-Morpholino)Propanesulfonic Acid [cytosol] + phosphate [cytosol]. MOPS transport via ABC system, encoded by L236_RS0103985 and L236_RS0103975 and L236_RS0103980.
- ATP [cytosol] + H2O [cytosol] + methanesulfonate [extracellular space] => ADP [cytosol] + H+ [cytosol] + methanesulfonate [cytosol] + phosphate [cytosol]. methanesulfonate transport via ABC system (periplasm), encoded by L236_RS0103985 and L236_RS0103980 and L236_RS0103975.
- H+ [extracellular space] + Sodium [cytosol] => H+ [cytosol] + Sodium [extracellular space]. sodium transport out via proton antiport, encoded by L236_RS0104505 or (L236_RS0105470 or WP_024122834.1 or L236_RS0116800) or ((WP_024121936.1 or L236_RS0104425 or WP_024120752.1) and (L236_RS0116800 or L236_RS0105470 or WP_024122834.1)).
- Ammonium [extracellular space] <=> Ammonium [cytosol]. Transport of Ammonium ion (EC 3.2.1.18), no gene assigned.
- H+ [extracellular space] + Nitrite [extracellular space] <=> H+ [cytosol] + Nitrite [cytosol]. nitrite transport in via proton symport, reversible, encoded by L236_RS0100885 or L236_RS0119325.
- H+ [extracellular space] + Nitrate [extracellular space] => H+ [cytosol] + Nitrate [cytosol]. nitrate transport in via proton symport, encoded by L236_RS0100885.
- O2 [extracellular space] => O2 [cytosol]. O2 transport in via diffusion, no gene assigned.
- oxalate(2-) [cytosol] => oxalate(2-) [extracellular space]. Oxalate secretion by diffusion, no gene assigned.
- ATP [cytosol] + H2O [cytosol] + Lead [cytosol] => ADP [cytosol] + H+ [cytosol] + Lead [extracellular space] + phosphate [cytosol]. Lead (Pb+2) ABC transporter, encoded by L236_RS0116850 or L236_RS0116845 or L236_RS0106890.
- ATP [cytosol] + H2O [cytosol] + phosphate [extracellular space] => ADP [cytosol] + H+ [cytosol] + 2 phosphate [cytosol]. phosphate transport via ABC system (EC 3.6.3.27), encoded by L236_RS0112130 and L236_RS0112125 and (L236_RS0112115 or L236_RS0112120) and L236_RS0112135.
- H+ [extracellular space] + phosphate [extracellular space] => H+ [cytosol] + phosphate [cytosol]. PIt6b irreversible, encoded by L236_RS0106350.
- 3 Sodium [extracellular space] + phosphate [extracellular space] => 3 Sodium [cytosol] + phosphate [cytosol]. PIt7ir, encoded by L236_RS0112345.
- H+ [cytosol] + Diphosphate [cytosol] => H+ [extracellular space] + Diphosphate [extracellular space]. Diphosphate export via proton symport, encoded by L236_RS0106350.
- L-proline [extracellular space] <=> L-proline [cytosol]. Transport of Proline via Pat4, encoded by L236_RS0117695.
- H+ [extracellular space] + L-proline [extracellular space] => H+ [cytosol] + L-proline [cytosol]. L proline transport in via proton symport, encoded by L236_RS0117695.
- Sodium [extracellular space] + L-proline [extracellular space] => Sodium [cytosol] + L-proline [cytosol]. Na+/Proline-L Symporter, encoded by L236_RS0102650 or L236_RS0100835.
- H+ [extracellular space] + Riboflavin [extracellular space] <=> H+ [cytosol] + Riboflavin [cytosol]. riboflavin transport in via proton symport reversible, encoded by L236_RS0111080.
- Phosphoenolpyruvate [cytosol] + Salicin [extracellular space] => Pyruvate [cytosol] + Salicin 6-phosphate [cytosol]. salicin transport via PEP:Pyr PTS, encoded by L236_RS0113350 and (L236_RS0119975 or L236_RS0120475 or L236_RS0119885) and (L236_RS0120475 or L236_RS0119885 or L236_RS0119975) and L236_RS0106930 and (L236_RS0119885 or L236_RS0120475 or L236_RS0119975).
- L-Sorbitol (iMM904) [extracellular space] <=> L-Sorbitol (iMM904) [cytosol]. L-sorbitol transport via passive diffusion, encoded by L236_RS0102400.
- Phosphoenolpyruvate [cytosol] + D-glucitol [extracellular space] => Pyruvate [cytosol] + D-Sorbitol 6-phosphate [cytosol]. D sorbitol transport via PEPPyr PTS, encoded by unknown gene and L236_RS0106930 and unknown genes and L236_RS0113350.
- H+ [extracellular space] + D-glucitol [extracellular space] <=> H+ [cytosol] + D-glucitol [cytosol]. D sorbitol transport in via proton symport, encoded by L236_RS0102400.
- H+ [extracellular space] + L-serine [extracellular space] <=> H+ [cytosol] + L-serine [cytosol]. L-serine reversible transport via proton symport, encoded by L236_RS0117180 or L236_RS0113405 or L236_RS0102095.
- ATP [cytosol] + H2O [cytosol] + Siroheme [extracellular space] => ADP [cytosol] + H+ [cytosol] + phosphate [cytosol] + Siroheme [cytosol]. Siroheme transport via ABC system, no gene assigned.
- H+ [extracellular space] + sulfate [extracellular space] <=> H+ [cytosol] + sulfate [cytosol]. sulfate transport in via proton symport, encoded by L236_RS0107850 or (L236_RS0117480 or L236_RS0100010).
- ATP [cytosol] + H2O [cytosol] + Stachyose [extracellular space] => ADP [cytosol] + H+ [cytosol] + phosphate [cytosol] + Stachyose [cytosol]. stachyose transport via ABC system (import), no gene assigned.
- 2 H+ [extracellular space] + Succinate [extracellular space] => 2 H+ [cytosol] + Succinate [cytosol]. succinate transport via proton symport (2 H), encoded by L236_RS0101525.
- H+ [extracellular space] + Succinate [extracellular space] <=> H+ [cytosol] + Succinate [cytosol]. succinate transport via proton symport, no gene assigned.
- Phosphoenolpyruvate [cytosol] + Sucrose [extracellular space] => Pyruvate [cytosol] + Sucrose 6-phosphate [cytosol]. sucrose transport via PEP:Pyr PTS (EC 2.7.1.69), encoded by L236_RS0113350 and (L236_RS0119320 or L236_RS0119520) and (L236_RS0119320 or L236_RS0119520) and L236_RS0106930.
- ATP [cytosol] + H2O [cytosol] + sulfoacetate [extracellular space] => ADP [cytosol] + H+ [cytosol] + phosphate [cytosol] + sulfoacetate [cytosol]. sulfoacetate transport via ABC system, encoded by L236_RS0103985 and L236_RS0103980 and L236_RS0103975.
- ATP [cytosol] + H2O [cytosol] + Taurine [extracellular space] => ADP [cytosol] + H+ [cytosol] + phosphate [cytosol] + Taurine [cytosol]. taurine transport via ABC system (EC 3.6.3.36), encoded by L236_RS0103980 and L236_RS0103975 and L236_RS0103985.
- ATP [cytosol] + H2O [cytosol] + Thiamin [extracellular space] => ADP [cytosol] + H+ [cytosol] + phosphate [cytosol] + Thiamin [cytosol]. thiamine transport via ABC system, encoded by L236_RS0106550 and L236_RS0106555 and L236_RS0106565.
- Phosphoenolpyruvate [cytosol] + Trehalose [extracellular space] => Pyruvate [cytosol] + alpha,alpha-Trehalose 6-phosphate [cytosol]. trehalose transport via PEP:Pyr PTS (EC 2.7.1.69), encoded by L236_RS0113350 and L236_RS0103315 and L236_RS0106930 and L236_RS0103315.
- H+ [extracellular space] + L-tryptophan [extracellular space] <=> H+ [cytosol] + L-tryptophan [cytosol]. L-tryptophan reversible transport via proton symport, encoded by L236_RS0104600.
- H+ [extracellular space] + thiosulfate(2-) [extracellular space] <=> H+ [cytosol] + thiosulfate(2-) [cytosol]. Thiosulfate transport in via proton symport, no gene assigned.
- H+ [extracellular space] + L-tyrosine [extracellular space] <=> H+ [cytosol] + L-tyrosine [cytosol]. L-tyrosine reversible transport via proton symport, no gene assigned.
- H+ [extracellular space] + uracil [extracellular space] => H+ [cytosol] + uracil [cytosol]. uracil transport in via proton symport, encoded by L236_RS0107795.
- H+ [extracellular space] + L-valine [extracellular space] <=> H+ [cytosol] + L-valine [cytosol]. L-valine reversible transport via proton symport, encoded by L236_RS0114790.
- H+ [extracellular space] + Xanthine [extracellular space] => H+ [cytosol] + Xanthine [cytosol]. xanthine transport in via proton symport, encoded by L236_RS0116270 or L236_RS0119255 or WP_024121811.1 or WP_024122743.1 or L236_RS0116265 or WP_024122742.1 or L236_RS0110570.
- ATP [cytosol] + H2O [cytosol] + aldehydo-D-xylose [extracellular space] => ADP [cytosol] + H+ [cytosol] + phosphate [cytosol] + aldehydo-D-xylose [cytosol]. D-xylose transport via ABC system, no gene assigned.
- aldehydo-D-xylose [extracellular space] <=> aldehydo-D-xylose [cytosol]. D-Xylose Reversible Transport, encoded by L236_RS0117155 or L236_RS0109790.
- L-glutamate [extracellular space] + Sodium [extracellular space] => L-glutamate [cytosol] + Sodium [cytosol]. Major Facilitator (Mfs) Tcdb:2.A.18.6.3, encoded by L236_RS0101535.
- Chloride [extracellular space] <=> Chloride [cytosol]. Major Facilitator(MFS) TCDB:2.A.1.14.6, no gene assigned.
- 7-Aminoclonazepam [extracellular space] <=> 7-Aminoclonazepam [cytosol]. 7-Aminoclonazepam transport, reversible, hypothetical reaction, no gene assigned.
- 7-Amino Nitrozepam [extracellular space] <=> 7-Amino Nitrozepam [cytosol]. 7-Amino Nitrozepam transport, reversible, hypothetical reaction, no gene assigned.
- Chloramphenicol [extracellular space] <=> Chloramphenicol [cytosol]. Chloramphenicol transport, reversible, hypothetical reaction, no gene assigned.
- Clonazepam [extracellular space] <=> Clonazepam [cytosol]. Clonazepam transport, reversible, hypothetical reaction, no gene assigned.
- Nitrosochloramphenicol [extracellular space] <=> Nitrosochloramphenicol [cytosol]. Nitrosochloramphenicol transport, reversible, hypothetical reaction, no gene assigned.
- Nitrazepam, Benzalin, Neozepam [extracellular space] <=> Nitrazepam, Benzalin, Neozepam [cytosol]. Nitrazepam transport, reversible, hypothetical reaction, no gene assigned.
- ATP [cytosol] + Cu2+ [extracellular space] + H2O [cytosol] => ADP [cytosol] + Cu2+ [cytosol] + H+ [cytosol] + phosphate [cytosol]. Copper transport via ABC system (EC 3.6.3.4), encoded by L236_RS0106890 or L236_RS0116845 or L236_RS0116850.
- ATP [cytosol] + Cu2+ [cytosol] + H2O [cytosol] => ADP [cytosol] + Cu2+ [extracellular space] + H+ [cytosol] + phosphate [cytosol]. Copper export via ATPase (EC 3.6.3, 3.6.3.4), encoded by L236_RS0116845 or L236_RS0116850 or L236_RS0106890.
- D-Glutamate [extracellular space] + H+ [cytosol] + D-Mannose [cytosol] <=> D-Glutamate [cytosol] + H+ [extracellular space] + D-Mannose [extracellular space]. glucose/mannose:H+ permease, encoded by L236_RS0104870.
- ATP [cytosol] + H2O [cytosol] + D-Mannose [extracellular space] => ADP [cytosol] + H+ [cytosol] + D-Mannose [cytosol] + phosphate [cytosol]. mannose transport via ABC transporter, no gene assigned.
- H+ [extracellular space] + D-Mannose [extracellular space] <=> H+ [cytosol] + D-Mannose [cytosol]. D-mannose transport in via proton symport reversible, encoded by L236_RS0104870.
- D-Mannose [extracellular space] + Phosphoenolpyruvate [cytosol] => D-Mannose 6-phosphate [cytosol] + Pyruvate [cytosol]. D-mannose transport via PEP:Pyr PTS, encoded by L236_RS0113375 or ((L236_RS0101995 or L236_RS0113390) and L236_RS0113350 and (L236_RS0113385 or L236_RS0101995) and L236_RS0106930 and (L236_RS0113380 or L236_RS0101995)).
- Fumarate [cytosol] <=> Fumarate [extracellular space]. Fumarate transport via diffusion, encoded by L236_RS0101510.
- Fumarate [extracellular space] + 2 H+ [extracellular space] => Fumarate [cytosol] + 2 H+ [cytosol]. Fumarate transport via proton symport (2 H), encoded by L236_RS0101525.
- ATP [cytosol] + H2O [cytosol] + magnesium [extracellular space] => ADP [cytosol] + H+ [cytosol] + magnesium [cytosol] + phosphate [cytosol]. magnesium transport via ABC system (EC 3.6.3.2), no gene assigned.
- magnesium [cytosol] <=> magnesium [extracellular space]. magnesium transport in/out via permease (no H+), encoded by (WP_024121136.1 or WP_024122049.1) or (L236_RS0112005 or WP_024120593.1 or L236_RS0103420).
- ATP [cytosol] + H2O [cytosol] + D-ribose [cytosol] => ADP [cytosol] + H+ [cytosol] + phosphate [cytosol] + D-ribose [extracellular space]. D-ribose transport out via ABC system, encoded by L236_RS0118150 and L236_RS0118145 and L236_RS0118155 and L236_RS0118160.
- ATP [cytosol] + H2O [cytosol] + D-ribose [extracellular space] => ADP [cytosol] + H+ [cytosol] + phosphate [cytosol] + D-ribose [cytosol]. D-ribose transport via ABC system (EC 3.6.3.17), encoded by L236_RS0118150 and L236_RS0118145 and L236_RS0118155 and L236_RS0118160.